Adenosylcobalamin biosynthesis in Tessaracoccus flavus

Class: Cofactor biosynthesis. Proteins placed by automatic annotation (unreviewed entries).

Sub-pathway: adenosylcobalamin from cob(II)yrinate a,c-diamide
Step 2 of 7: corrinoid adenosyltransferase (EC 2.5.1.17). Genes: RPIT_06650 (A0A1Q2CEK6)
  2 cob(II)alamin + reduced [electron-transfer flavoprotein] + 2 ATP = 2 adenosylcob(III)alamin + 2 triphosphate + oxidized [electron-transfer flavoprotein] + 3 H(+) [RHEA:28671]
  2 cob(II)yrinate a,c diamide + reduced [electron-transfer flavoprotein] + 2 ATP = 2 adenosylcob(III)yrinate a,c-diamide + 2 triphosphate + oxidized [electron-transfer flavoprotein] + 3 H(+) [RHEA:11528]
